# External stimuli response > light > UV-A/blue light > zeitlupe-mediated photoperception > regulator protein (GIGANTEA)

Organism: Helianthus annuus
Source: MapMan bin assignment (PLAZA 5.0)

Genes assigned to this bin (1):
- HanXRQChr11g0320211

Identifier: 26.1.2.3.2
Parent bin: External stimuli response > light > UV-A/blue light > zeitlupe-mediated photoperception
